# Bacterial secretion system - Erysipelothrix piscisicarius
KEGG pathway eri03070
Organism: Erysipelothrix piscisicarius (Prokaryotes > Bacteria > other Bacillota > Erysipelothrix)
Projected from a reference pathway through KEGG orthologs, so not all of it need apply to this organism.
Class: Environmental Information Processing > Membrane transport

Gram-negative bacteria secrete a wide range of proteins whose functions include biogenesis of organelles, such as pilli and flagella, nutrient acquisition, virulence, and efflux of drugs and other toxins. Six distinct secretion systems have been shown to mediate protein export through the inner and outer membranes of Gram-negative bacteria. These pathways are highly conserved throughout the Gram-negative bacterial species. In Gram-positive bacteria, secreted proteins are commonly translocated across the single membrane by the Sec pathway or the two-arginine (Tat) pathway.

## Genes
secE (EEI45_02540): preprotein translocase subunit SecE [K03073]
secG (EEI45_01070): preprotein translocase subunit SecG [K03075]
secY (EEI45_04325): preprotein translocase subunit SecY [K03076]
secA (EEI45_02405): preprotein translocase subunit SecA [K03070; EC 7.4.2.8]
ftsY (EEI45_05545): signal recognition particle-docking protein FtsY [K03110]
EEI45_07250: signal recognition particle protein [K03106; EC 3.6.5.4]
